# RNA biosynthesis > RNA polymerase II-dependent transcription > transcription elongation > ELONGATOR transcription elongation complex > component ELP3

Organism: Chlamydomonas reinhardtii
Source: MapMan bin assignment (PLAZA 5.0)

Genes assigned to this bin (1):
- CHLRE_07g354100v5 (uncharacterized protein)

Identifier: 15.3.5.2.3
Parent bin: RNA biosynthesis > RNA polymerase II-dependent transcription > transcription elongation > ELONGATOR transcription elongation complex
